L-asparagine biosynthesis in Oreotrochilus melanogaster

Class: Amino-acid biosynthesis. Proteins placed by automatic annotation (unreviewed entries).

Sub-pathway: L-asparagine from L-aspartate (L-Gln route)
Step 1 of 1: asparagine synthase (glutamine-hydrolyzing) (EC 6.3.5.4). Genes: Asns (OREMEL_R07057, A0A7L3NGS6)
  L-aspartate + L-glutamine + ATP + H2O = L-asparagine + L-glutamate + AMP + diphosphate + H(+) [RHEA:12228]
